Myo-inositol biosynthesis in Pan troglodytes

Class: Polyol metabolism. Proteins placed by automatic annotation (unreviewed entries).

Sub-pathway: myo-inositol from D-glucose 6-phosphate
Step 1 of 2: inositol-3-phosphate synthase (EC 5.5.1.4). Genes: ISYNA1 (G2HE19), ENSPTRG00000045918.1 (A0A2I3RSY1)
  D-glucose 6-phosphate = 1D-myo-inositol 3-phosphate [RHEA:10716]
Step 2 of 2: inositol-phosphate phosphatase (EC 3.1.3.25). Genes: IMPA1 (H2QWC6)
  a myo-inositol phosphate + H2O = myo-inositol + phosphate [RHEA:24056]
Step 2 of 2: inositol-phosphate phosphatase (EC 3.1.3.25). Genes: IMPA2 (H2QE97)
  a myo-inositol phosphate + H2O = myo-inositol + phosphate [RHEA:24056]
  alpha-D-glucose 1-phosphate + H2O = D-glucose + phosphate [RHEA:19933]
  1D-myo-inositol 3-phosphate + H2O = myo-inositol + phosphate [RHEA:30739]
  1D-myo-inositol 4-phosphate + H2O = myo-inositol + phosphate [RHEA:30735]
  1D-myo-inositol 1-phosphate + H2O = myo-inositol + phosphate [RHEA:27670]
  adenosine 2'-phosphate + H2O = adenosine + phosphate [RHEA:37343]
  glycerol 2-phosphate + H2O = glycerol + phosphate [RHEA:13105]
  1D-myo-inositol 5-phosphate + H2O = myo-inositol + phosphate [RHEA:44156]
  1D-myo-inositol 2-phosphate + H2O = myo-inositol + phosphate [RHEA:44152]
  1D-myo-inositol 6-phosphate + H2O = myo-inositol + phosphate [RHEA:44160]
Step 2 of 2: inositol-phosphate phosphatase (EC 3.1.3.25). Genes: ENSPTRG00000051430.1 (A0A2I3TT87)
  a myo-inositol phosphate + H2O = myo-inositol + phosphate [RHEA:24056]
  1D-myo-inositol 1-phosphate + H2O = myo-inositol + phosphate [RHEA:27670]
  glycerol 2-phosphate + H2O = glycerol + phosphate [RHEA:13105]
  1D-myo-inositol 4-phosphate + H2O = myo-inositol + phosphate [RHEA:30735]
  alpha-D-glucose 1-phosphate + H2O = D-glucose + phosphate [RHEA:19933]
  1D-myo-inositol 2-phosphate + H2O = myo-inositol + phosphate [RHEA:44152]
  1D-myo-inositol 6-phosphate + H2O = myo-inositol + phosphate [RHEA:44160]
  1D-myo-inositol 3-phosphate + H2O = myo-inositol + phosphate [RHEA:30739]
  1D-myo-inositol 5-phosphate + H2O = myo-inositol + phosphate [RHEA:44156]
  adenosine 2'-phosphate + H2O = adenosine + phosphate [RHEA:37343]
Step 2 of 2: inositol-phosphate phosphatase (EC 3.1.3.25); D-galactose 1-phosphate phosphatase (EC 3.1.3.94). Genes: IMPA1 (A0A2I3SYE5)
  a myo-inositol phosphate + H2O = myo-inositol + phosphate [RHEA:24056]
  1D-myo-inositol 5-phosphate + H2O = myo-inositol + phosphate [RHEA:44156]
  1D-myo-inositol 3-phosphate + H2O = myo-inositol + phosphate [RHEA:30739]
  1D-myo-inositol 4-phosphate + H2O = myo-inositol + phosphate [RHEA:30735]
  glycerol 2-phosphate + H2O = glycerol + phosphate [RHEA:13105]
  1D-myo-inositol 6-phosphate + H2O = myo-inositol + phosphate [RHEA:44160]
  alpha-D-galactose 1-phosphate + H2O = D-galactose + phosphate [RHEA:29315]
  alpha-D-glucose 1-phosphate + H2O = D-glucose + phosphate [RHEA:19933]
  adenosine 2'-phosphate + H2O = adenosine + phosphate [RHEA:37343]
  1D-myo-inositol 1-phosphate + H2O = myo-inositol + phosphate [RHEA:27670]
  1D-myo-inositol 2-phosphate + H2O = myo-inositol + phosphate [RHEA:44152]
  D-glucose 6-phosphate + H2O = D-glucose + phosphate [RHEA:16689]
  scyllo-inositol 1-phosphate + H2O = scyllo-inositol + phosphate [RHEA:82131]
  beta-D-fructose 1-phosphate + H2O = D-fructose + phosphate [RHEA:35603]
Step 2 of 2: inositol-phosphate phosphatase (EC 3.1.3.25); D-galactose 1-phosphate phosphatase (EC 3.1.3.94). Genes: IMPA1 (A0A2I3RTM6)
  a myo-inositol phosphate + H2O = myo-inositol + phosphate [RHEA:24056]
  1D-myo-inositol 6-phosphate + H2O = myo-inositol + phosphate [RHEA:44160]
  1D-myo-inositol 3-phosphate + H2O = myo-inositol + phosphate [RHEA:30739]
  alpha-D-galactose 1-phosphate + H2O = D-galactose + phosphate [RHEA:29315]
  glycerol 2-phosphate + H2O = glycerol + phosphate [RHEA:13105]
  1D-myo-inositol 4-phosphate + H2O = myo-inositol + phosphate [RHEA:30735]
  alpha-D-glucose 1-phosphate + H2O = D-glucose + phosphate [RHEA:19933]
  1D-myo-inositol 5-phosphate + H2O = myo-inositol + phosphate [RHEA:44156]
  1D-myo-inositol 1-phosphate + H2O = myo-inositol + phosphate [RHEA:27670]
  adenosine 2'-phosphate + H2O = adenosine + phosphate [RHEA:37343]
  1D-myo-inositol 2-phosphate + H2O = myo-inositol + phosphate [RHEA:44152]
  scyllo-inositol 1-phosphate + H2O = scyllo-inositol + phosphate [RHEA:82131]
  D-glucose 6-phosphate + H2O = D-glucose + phosphate [RHEA:16689]
  beta-D-fructose 1-phosphate + H2O = D-fructose + phosphate [RHEA:35603]

Not placed at a step:
Other members. Genes: IMPA2 (K7CEA7), ENSPTRG00000045918.1 (A0A2I3TL23), IMPA1 (A0A2I3TWT6)
